S-adenosyl-L-methionine biosynthesis in Canis lupus familiaris

Class: Amino-acid biosynthesis. Proteins placed by automatic annotation (unreviewed entries).

Sub-pathway: S-adenosyl-L-methionine from L-methionine
Step 1 of 1: methionine adenosyltransferase (EC 2.5.1.6). Genes: MAT1A (A0A8I3NL28), MAT2A (A0A8I3NT30)
  L-methionine + ATP + H2O = S-adenosyl-L-methionine + phosphate + diphosphate [RHEA:21080]

Not placed at a step:
Other members. Genes: MAT2B (A0A8I3MF25)
